MapMan bin: Lipid metabolism > fatty acid metabolism > citrate shuttle > cytosolic NADP-dependent malic enzyme
Species: Cucumis sativus
Database: MapMan bin assignment (MapMan store resource 536)
Identifier: 5.1.1.4
Parent bin: Lipid metabolism > fatty acid metabolism > citrate shuttle

Genes assigned to this bin (4):
csav3_1g039740, csav3_2g030720, csav3_3g023610, csav3_7g035320
